One subsystem of AGORA2 Bacillus velezensis AS433, a genome-scale metabolic model of Bacillus velezensis AS433, version 2.01: 28 reactions and 32 genes.

1. 5-deoxyadenosine nuclosidase
   5-Deoxyadenosine + Water -> 5-deoxyribose + Adenine  (cytosol)

2. acetylornithine transaminase, EC 2.6.1.11
   N(2)-acetyl-L-ornithine + 2-Oxoglutarate <-> 2-acetamido-5-oxopentanoate + L-glutamate  (cytosol)
   Genes: Bacillus_velezensis_AS433__.RAST.CDS.1126

3. glutamate 5-kinase, EC 2.7.2.11
   ATP + L-glutamate -> ADP + L-Glutamate 5-phosphate  (cytosol)
   Genes: Bacillus_velezensis_AS433__.RAST.CDS.1997 or Bacillus_velezensis_AS433__.RAST.CDS.1382

4. Glutamate-5-semialdehyde dehydrogenase, reversible, EC 1.2.1.41
   L-Glutamate 5-phosphate + proton + Nicotinamide adenine dinucleotide phosphate - reduced <-> L-Glutamate 5-semialdehyde + Nicotinamide adenine dinucleotide phosphate + hydrogenphosphate  (cytosol)
   Genes: Bacillus_velezensis_AS433__.RAST.CDS.1383

5. ornithine transacetylase, EC 2.3.1.35
   N(2)-acetyl-L-ornithine + L-glutamate <-> N-acetyl-L-glutamate(2-) + Ornithine  (cytosol)
   Genes: Bacillus_velezensis_AS433__.RAST.CDS.1124

6. acetylglutamate kinase, EC 2.7.2.8
   N-acetyl-L-glutamate(2-) + ATP -> N-acetyl-L-gamma-glutamyl phosphate(3-) + ADP  (cytosol)
   Genes: Bacillus_velezensis_AS433__.RAST.CDS.1125

7. ornithine transaminase, EC 2.6.1.13
   2-Oxoglutarate + Ornithine -> L-Glutamate 5-semialdehyde + L-glutamate  (cytosol)
   Genes: Bacillus_velezensis_AS433__.RAST.CDS.3948

8. Adenosylmethionine Decarboxylase, EC 4.1.1.50
   S-Adenosyl-L-methionine + proton -> S-Adenosylmethioninamine + Carbon dioxide  (cytosol)
   Genes: Bacillus_velezensis_AS433__.RAST.CDS.2787

9. allophanate hydrolase, EC 3.5.1.54
   Allophanate + Water + 3 proton -> 2 Carbon dioxide + 2 Ammonium  (cytosol)
   Genes: Bacillus_velezensis_AS433__.RAST.CDS.401 and Bacillus_velezensis_AS433__.RAST.CDS.400

10. amidase, EC 3.5.1.4
   4-Guanidinobutanamide + Water -> 4-Guanidinobutanoate + Ammonium  (cytosol)
   Genes: Bacillus_velezensis_AS433__.RAST.CDS.1430

11. amidase, EC 3.5.1.4
   Water + 2-Phenylacetamide -> Ammonium + phenylacetate  (cytosol)
   Genes: Bacillus_velezensis_AS433__.RAST.CDS.1430

12. amidase, EC 3.5.1.4
   Acetamide + Water -> Acetate + Ammonium  (cytosol)
   Genes: Bacillus_velezensis_AS433__.RAST.CDS.1430

13. amidase, EC 3.5.1.4
   Acrylamide + Water -> acrylate + Ammonium  (cytosol)
   Genes: Bacillus_velezensis_AS433__.RAST.CDS.1430

14. arginine decarboxylase, EC 4.1.1.19
   L-arginine + proton -> agmatinium(2+) + Carbon dioxide  (cytosol)
   Genes: Bacillus_velezensis_AS433__.RAST.CDS.1551

15. agmatinase, EC 3.5.3.11
   agmatinium(2+) + Water -> Putrescine + Urea  (cytosol)
   Genes: Bacillus_velezensis_AS433__.RAST.CDS.3669

16. urease, EC 3.5.1.5
   Water + 2 proton + Urea -> Carbon dioxide + 2 Ammonium  (cytosol)
   Genes: Bacillus_velezensis_AS433__.RAST.CDS.3584 and Bacillus_velezensis_AS433__.RAST.CDS.3583 and Bacillus_velezensis_AS433__.RAST.CDS.3582

17. L-Erythro-4-Hydroxyglutamate:2-Oxoglutarate Aminotransferase, EC 2.6.1.1
   2-Oxoglutarate + erythro-4-hydroxy-L-glutamate(1-) -> 4-hydroxy-2-oxoglutarate(2-) + L-glutamate  (cytosol)
   Genes: Bacillus_velezensis_AS433__.RAST.CDS.2197 or Bacillus_velezensis_AS433__.RAST.CDS.333 or Bacillus_velezensis_AS433__.RAST.CDS.3014 or Bacillus_velezensis_AS433__.RAST.CDS.548 or Bacillus_velezensis_AS433__.RAST.CDS.3325

18. 2-dehydro-3-deoxy-phosphogluconate aldolase, EC 4.1.2.14
   4-hydroxy-2-oxoglutarate(2-) <-> glyoxylate + Pyruvate  (cytosol)
   Genes: Bacillus_velezensis_AS433__.RAST.CDS.1924 and Bacillus_velezensis_AS433__.RAST.CDS.1924

19. methylthioadenosine nucleosidase, EC 3.2.2.16
   5-Methylthioadenosine + Water -> 5-Methylthio-D-ribose + Adenine  (cytosol)
   Genes: Bacillus_velezensis_AS433__.RAST.CDS.2606 and Bacillus_velezensis_AS433__.RAST.CDS.2606

20. 5-methylthioribose kinase, EC 2.7.1.100
   5-Methylthio-D-ribose + ATP -> 5-Methylthio-5-deoxy-D-ribose 1-phosphate + ADP + proton  (cytosol)
   Genes: Bacillus_velezensis_AS433__.RAST.CDS.1429

21. 5-Methylthioribose-1-Phosphate Isomerase, EC 5.3.1.23
   5-Methylthio-5-deoxy-D-ribose 1-phosphate <-> 5-Methylthio-5-deoxy-D-ribulose 1-phosphate  (cytosol)
   Genes: Bacillus_velezensis_AS433__.RAST.CDS.1428

22. 5-Methylthio-5-Deoxy-D-Ribulose 1-Phosphate Dehydratase, EC 4.2.1.109
   5-Methylthio-5-deoxy-D-ribulose 1-phosphate -> 2,3-diketo-5-methylthio-1-phosphopentane + Water  (cytosol)
   Genes: Bacillus_velezensis_AS433__.RAST.CDS.1434

23. Nitric Oxide Synthase (Intermediate Forming), EC 1.14.13.39
   L-arginine + proton + Nicotinamide adenine dinucleotide phosphate - reduced + O2 -> Water + Nicotinamide adenine dinucleotide phosphate + N-(omega)-Hydroxyarginine  (cytosol)
   Genes: Bacillus_velezensis_AS433__.RAST.CDS.778

24. N-(omega)-Hydroxyarginine,NADPH:oxygen oxidoreductase (nitric-oxide-forming), EC 1.14.13.165
   Nicotinamide adenine dinucleotide phosphate - reduced + 2 N-(omega)-Hydroxyarginine + 2 O2 -> 2 L-citrulline + 2 Water + proton + Nicotinamide adenine dinucleotide phosphate + 2 Nitric oxide  (cytosol)
   Genes: Bacillus_velezensis_AS433__.RAST.CDS.778

25. L-ProlineNADP+ 5-oxidoreductase, EC 1.5.1.2
   Nicotinamide adenine dinucleotide phosphate + L-proline <-> 1-Pyrroline-5-carboxylate + 2 proton + Nicotinamide adenine dinucleotide phosphate - reduced  (cytosol)
   Genes: (Bacillus_velezensis_AS433__.RAST.CDS.2345 or Bacillus_velezensis_AS433__.RAST.CDS.1998) or Bacillus_velezensis_AS433__.RAST.CDS.2550

26. L-ProlineNAD+ 5-Oxidoreductase, EC 1.5.1.2, 1.5.99.8
   Nicotinamide adenine dinucleotide + L-proline -> 1-Pyrroline-5-carboxylate + 2 proton + Nicotinamide adenine dinucleotide - reduced  (cytosol)
   Genes: Bacillus_velezensis_AS433__.RAST.CDS.1998 or Bacillus_velezensis_AS433__.RAST.CDS.2345

27. Proline Dehydrogenase, EC 1.5.-.-, 1.5.99.8
   Flavin adenine dinucleotide oxidized + L-proline -> 1-Pyrroline-5-carboxylate + Flavin adenine dinucleotide reduced + proton  (cytosol)
   Genes: Bacillus_velezensis_AS433__.RAST.CDS.3167 or Bacillus_velezensis_AS433__.RAST.CDS.305

28. Proline dehydrogenase (trans-4-Hydroxy-L-proline), EC 1.5.99.8
   trans-4-hydroxy-L-proline + Flavin adenine dinucleotide oxidized <-> L-1-Pyrroline-3-hydroxy-5-carboxylate + Flavin adenine dinucleotide reduced + proton  (cytosol)
   Genes: Bacillus_velezensis_AS433__.RAST.CDS.305 or Bacillus_velezensis_AS433__.RAST.CDS.3167

Genes: Bacillus_velezensis_AS433__.RAST.CDS.1125, Bacillus_velezensis_AS433__.RAST.CDS.1126, Bacillus_velezensis_AS433__.RAST.CDS.2787, Bacillus_velezensis_AS433__.RAST.CDS.3669, Bacillus_velezensis_AS433__.RAST.CDS.401, Bacillus_velezensis_AS433__.RAST.CDS.400, Bacillus_velezensis_AS433__.RAST.CDS.1430, Bacillus_velezensis_AS433__.RAST.CDS.1551, Bacillus_velezensis_AS433__.RAST.CDS.1924, Bacillus_velezensis_AS433__.RAST.CDS.2197, Bacillus_velezensis_AS433__.RAST.CDS.333, Bacillus_velezensis_AS433__.RAST.CDS.3014, Bacillus_velezensis_AS433__.RAST.CDS.548, Bacillus_velezensis_AS433__.RAST.CDS.3325, Bacillus_velezensis_AS433__.RAST.CDS.1383, Bacillus_velezensis_AS433__.RAST.CDS.1997, Bacillus_velezensis_AS433__.RAST.CDS.1382, Bacillus_velezensis_AS433__.RAST.CDS.1434, Bacillus_velezensis_AS433__.RAST.CDS.2606, Bacillus_velezensis_AS433__.RAST.CDS.1428, Bacillus_velezensis_AS433__.RAST.CDS.1429, Bacillus_velezensis_AS433__.RAST.CDS.778, Bacillus_velezensis_AS433__.RAST.CDS.3948, Bacillus_velezensis_AS433__.RAST.CDS.1124, Bacillus_velezensis_AS433__.RAST.CDS.2345, Bacillus_velezensis_AS433__.RAST.CDS.1998, Bacillus_velezensis_AS433__.RAST.CDS.2550, Bacillus_velezensis_AS433__.RAST.CDS.3167, Bacillus_velezensis_AS433__.RAST.CDS.305, Bacillus_velezensis_AS433__.RAST.CDS.3584, Bacillus_velezensis_AS433__.RAST.CDS.3583, Bacillus_velezensis_AS433__.RAST.CDS.3582

Subsystem: Arginine and proline metabolism